One subsystem of EMBL GEMs Kaistia soli DSM 19436, a genome-scale metabolic model of Kaistia soli DSM 19436: 43 reactions and 40 genes.
The model file names no subsystems; reactions are grouped by the subsystem or pathway that their identifiers have in BiGG, VMH, KEGG or MetaCyc, so a group may be only a fragment of its pathway.

1. Calcium (Ca+2) transport out via proton antiport (periplasm)
   Calcium [cytosol] + H+ [periplasm] → H+ [cytosol] + Calcium [periplasm]
   Genes: WP_073052641.1

2. Chloride transport out via proton antiport (2:1) (periplasm)
   H+ [cytosol] + 2 Chloride [periplasm] → 2 Chloride [cytosol] + H+ [periplasm]
   Genes: WP_073058447.1

3. Cuprous Oxidase (Cu+1), EC 1.16.3
   4 Cu+ + 4 H+ + O2 → 4 Cu2+ + 2 H2O  (periplasm)
   Genes: WP_073052225.1

4. Copper transport in via permease (no H+)
   Cu2+ [periplasm] → Cu2+ [cytosol]

5. Copper (Cu+2) ABC transporter (periplasm), EC 3.6.3.4
   ATP [cytosol] + Cu2+ [cytosol] + H2O [cytosol] → ADP [cytosol] + H+ [cytosol] + Phosphate [cytosol] + Cu2+ [periplasm]
   Genes: WP_073051414.1 or WP_073052372.1

6. FMNH2-dependent monooxygenase, EC 1.14.14.5
   Reduced FMN + Isethionic acid + O2 → FMN + Glycolaldehyde + H+ + H2O + Sulfite  (cytosol)
   Genes: WP_073051615.1 or WP_073052140.1

7. FMNH2-dependent monooxygenase (methanesulfonate), EC 1.14.14.5
   Reduced FMN + Methanesulfonate + O2 → Formaldehyde + FMN + H+ + H2O + Sulfite  (cytosol)
   Genes: WP_073051615.1 or WP_073052140.1

8. FMNH2-dependent monooxygenase (ethanesulfonate)
   Ethanesulfonate + Reduced FMN + O2 → Acetaldehyde + FMN + H+ + H2O + Sulfite  (cytosol)
   Genes: WP_073051615.1 or WP_073052140.1

9. FMNH2-dependent monooxygenase (butanesulfonate), EC 1.14.14.5
   Butanesulfonate + Reduced FMN + O2 → Butanal + FMN + H+ + H2O + Sulfite  (cytosol)
   Genes: WP_073051615.1 or WP_073052140.1

10. FMNH2-dependent monooxygenase (sulfoacetate)
   Reduced FMN + O2 + Sulfoacetate → FMN + Glyoxylate + H+ + H2O + Sulfite  (cytosol)
   Genes: WP_073051615.1 or WP_073052140.1

11. Fe-enterobactin transport via ABC system (periplasm), EC 3.6.3.34
   ATP [cytosol] + H2O [cytosol] + Fe-enterobactin [periplasm] → ADP [cytosol] + Fe-enterobactin [cytosol] + H+ [cytosol] + Phosphate [cytosol]

12. Fe-enterobactin reduction (Fe(III)-unloading)
   2 Fe-enterobactin + Reduced FMN → 2 Enterochelin + 2 Fe2+ + FMN + 2 H+  (cytosol)

13. Iron (Fe+2) transport out via proton antiport (periplasm)
   Fe2+ [cytosol] + H+ [periplasm] → H+ [cytosol] + Fe2+ [periplasm]
   Genes: WP_084527239.1

14. Iron (II) transport via ABC system (periplasm)
   ATP [cytosol] + H2O [cytosol] + Fe2+ [periplasm] → ADP [cytosol] + Fe2+ [cytosol] + H+ [cytosol] + Phosphate [cytosol]
   Genes: WP_073056580.1

15. Ferroxidase, EC 1.16.3.1
   4 Fe2+ + 4 H+ + O2 → 4 Fe3+ + 2 H2O  (periplasm)
   Genes: WP_073052225.1

16. Iron (III) transport via ABC system (periplasm to cytoplasm), EC 3.6.3.30
   ATP [cytosol] + H2O [cytosol] + Fe3+ [periplasm] → ADP [cytosol] + Fe3+ [cytosol] + H+ [cytosol] + Phosphate [cytosol]
   Genes: WP_073051888.1 and WP_073052787.1 and WP_084527465.1

17. Enterochelin transport (secretion periplasm)
   Enterochelin [periplasm] + H+ [periplasm] → H+ [cytosol] + Enterochelin [extracellular space]
   Genes: WP_084527526.1 or WP_084527853.1

18. Mercury (Hg+2) ABC transporter (periplasm)
   ATP [cytosol] + H2O [cytosol] + Hg2+ [cytosol] → ADP [cytosol] + H+ [cytosol] + Phosphate [cytosol] + Hg2+ [periplasm]
   Genes: WP_073051414.1

19. Mercury (Hg+2) transport out via proton antiport (periplasm)
   Hg2+ [cytosol] + H+ [periplasm] → H+ [cytosol] + Hg2+ [periplasm]
   Genes: WP_084527239.1

20. Magnesium (+2) transport in via diffusion
   Magnesium [periplasm] → Magnesium [cytosol]
   Genes: WP_073052328.1

21. Magnesium (Mg+2) ABC transporter (ubtake, periplasm), EC 3.6.3.2
   ATP [cytosol] + H2O [cytosol] + Magnesium [periplasm] → ADP [cytosol] + H+ [cytosol] + Magnesium [cytosol] + Phosphate [cytosol]
   Genes: WP_073051778.1 or WP_073055309.1

22. Manganese (Mn+2) transport out via proton antiport (periplasm)
   Mn2+ [cytosol] + H+ [periplasm] → H+ [cytosol] + Mn2+ [periplasm]
   Genes: WP_073051548.1 or WP_084527239.1

23. Molybdate transport via ABC system (periplasm), EC 3.6.3.29
   ATP [cytosol] + H2O [cytosol] + Molybdate [periplasm] → ADP [cytosol] + H+ [cytosol] + Molybdate [cytosol] + Phosphate [cytosol]
   Genes: (WP_073052312.1 and WP_073052865.1 and WP_084526980.1) or (WP_073053580.1 and WP_073053583.1 and WP_084527288.1 and WP_084527341.1)

24. Sodium transport out via proton antiport (cytoplasm to periplasm)
   Sodium [cytosol] + H+ [periplasm] → H+ [cytosol] + Sodium [periplasm]
   Genes: WP_073052440.1 or WP_073052470.1 or WP_073052641.1 or WP_073055654.1 or WP_073056273.1

25. Ammonia reversible transport (periplasm)
   Ammonium [periplasm] ⇌ Ammonium [cytosol]
   Genes: WP_073053115.1 (can also be spontaneous)

26. O2 transport via diffusion (periplasm)
   O2 [periplasm] ⇌ O2 [cytosol]
   Genes: none (spontaneous)

27. Phosphate transport via ABC system (uptake, periplasm), EC 3.6.3.27
   ATP [cytosol] + H2O [cytosol] + Phosphate [periplasm] → ADP [cytosol] + H+ [cytosol] + 2 Phosphate [cytosol]
   Genes: WP_073058055.1 and WP_073058056.1 and WP_084527853.1 and WP_084527855.1

28. Sulfate transport via ABC system (periplasm), EC 3.6.3.25
   ATP [cytosol] + H2O [cytosol] + Sulfate [periplasm] → ADP [cytosol] + H+ [cytosol] + Phosphate [cytosol] + Sulfate [cytosol]
   Genes: (WP_073052312.1 and WP_073052865.1 and WP_084526980.1) or (WP_073053580.1 and WP_073053583.1 and WP_084527288.1 and WP_084527341.1)

29. Thiosulfate transport via ABC system (periplasm), EC 3.6.3.25
   ATP [cytosol] + H2O [cytosol] + Thiosulfate [periplasm] → ADP [cytosol] + H+ [cytosol] + Phosphate [cytosol] + Thiosulfate [cytosol]
   Genes: WP_073053580.1 and WP_073053583.1 and WP_084527288.1 and WP_084527341.1

30. Zinc (Zn+2) ABC transporter, efflux (periplasm), EC 3.6.3.5
   ATP [cytosol] + H2O [cytosol] + Zinc [cytosol] → ADP [cytosol] + H+ [cytosol] + Phosphate [cytosol] + Zinc [periplasm]
   Genes: WP_073051414.1

31. Zinc (Zn+2) transport out via proton antiport (periplasm)
   Zinc [cytosol] + H+ [periplasm] → H+ [cytosol] + Zinc [periplasm]
   Genes: WP_073051548.1 or WP_084527239.1

32. Cadmium (Cd+2) ABC transporter (periplasm), EC 3.6.3.46
   ATP [cytosol] + Cadmium [cytosol] + H2O [cytosol] → ADP [cytosol] + H+ [cytosol] + Phosphate [cytosol] + Cadmium [periplasm]
   Genes: WP_073051414.1

33. Cadmium (+2) transport in via permease (no H+)
   Cadmium [periplasm] → Cadmium [cytosol]

34. Cadmium (Cd+2) transport out via proton antiport (periplasm)
   Cadmium [cytosol] + H+ [periplasm] → H+ [cytosol] + Cadmium [periplasm]
   Genes: WP_073051548.1 or WP_084527239.1

35. Cobalt (Co+2) ABC transporter (periplasm)
   ATP [cytosol] + Co2+ [cytosol] + H2O [cytosol] → ADP [cytosol] + H+ [cytosol] + Phosphate [cytosol] + Co2+ [periplasm]
   Genes: WP_073051414.1 or WP_084527211.1

36. Cobalt transport in via permease (no H+)
   Co2+ [periplasm] → Co2+ [cytosol]
   Genes: WP_073052328.1

37. Cobalt (Co+2) transport out via proton antiport (periplasm)
   Co2+ [cytosol] + H+ [periplasm] → H+ [cytosol] + Co2+ [periplasm]
   Genes: WP_073051548.1 or WP_084527239.1

38. Potassium ABC transporter (periplasm), EC 3.6.3.12
   ATP [cytosol] + H2O [cytosol] + Potassium [periplasm] → ADP [cytosol] + H+ [cytosol] + Potassium [cytosol] + Phosphate [cytosol]
   Genes: WP_073050824.1 and WP_073050825.1 and WP_073050826.1

39. Potassium transport out via proton antiport (periplasm)
   Potassium [cytosol] + H+ [periplasm] → H+ [cytosol] + Potassium [periplasm]
   Genes: WP_073051522.1 or WP_073052440.1 or WP_073052470.1 or WP_073052641.1 or WP_073054924.1

40. Potassium transport in via proton symport (periplasm)
   H+ [periplasm] + Potassium [periplasm] → H+ [cytosol] + Potassium [cytosol]
   Genes: WP_073051240.1

41. Nickle (Ni+2) ABC transporter (periplasm), EC 3.6.3.24
   ATP [cytosol] + H2O [cytosol] + Nickel [cytosol] → ADP [cytosol] + H+ [cytosol] + Phosphate [cytosol] + Nickel [periplasm]
   Genes: WP_073051414.1

42. Nickel (+2) transport in via permease (no H+)
   Nickel [periplasm] → Nickel [cytosol]
   Genes: WP_073052328.1

43. Nickle (Ni+2) transport out via proton antiport (periplasm)
   Nickel [cytosol] + H+ [periplasm] → H+ [cytosol] + Nickel [periplasm]
   Genes: WP_073051548.1 or WP_084527239.1

Subsystem: Inorganic Ion Transport and Metabolism